Pathway: Starch and sucrose metabolism - Halosimplex litoreum
KEGG pathway hlt00500
Organism: Halosimplex litoreum (Prokaryotes > Archaea > Methanobacteriota > Halosimplex)
Genes are placed on KEGG's reference pathway by orthology. The organism may not use every step.
Class: Metabolism > Carbohydrate metabolism

Reactions:
  Starch => D-Glucose 1-phosphate. Starch + Orthophosphate <=> Amylose + D-Glucose 1-phosphate (R02111, EC 2.4.1.1). Catalysed by 4-alpha-glucanotransferase: malQ (I7X12_17580).
  D-Glucose 1-phosphate <=> D-Glucose 6-phosphate (R08639, EC 5.4.2.2). Catalysed by phosphomannomutase / phosphoglucomutase: glmM (I7X12_10360).
  D-Glucose => D-Glucose 6-phosphate. ATP + D-Glucose <=> ADP + D-Glucose 6-phosphate (R00299, EC 2.7.1.2). Catalysed by glucokinase: I7X12_19420, I7X12_07145.
  D-Glucose 6-phosphate <=> D-Fructose 6-phosphate (R00771, EC 5.3.1.9). Catalysed by glucose-6-phosphate isomerase: I7X12_07910.
  UDP-glucose + D-Glucose 6-phosphate => alpha,alpha'-Trehalose 6-phosphate. UDP-glucose + alpha-D-Glucose 6-phosphate <=> UDP + alpha,alpha'-Trehalose 6-phosphate (R02737, EC 2.4.1.15). Catalysed by trehalose 6-phosphate synthase/phosphatase: I7X12_14335.
  alpha,alpha'-Trehalose 6-phosphate => alpha,alpha-Trehalose. alpha,alpha'-Trehalose 6-phosphate + H2O <=> alpha,alpha-Trehalose + Orthophosphate (R02778, EC 3.1.3.12). Catalysed by trehalose 6-phosphate phosphatase: otsB (I7X12_14340); trehalose 6-phosphate synthase/phosphatase: I7X12_14335.
  Cellobiose => D-Glucose. Cellobiose + H2O <=> 2 D-Glucose (R00306, EC 3.2.1.21). Catalysed by beta-glucosidase: I7X12_00395, I7X12_15035, I7X12_06620.
  Cellulose => Cellodextrin. Cellulose + H2O <=> Cellulose + Cellodextrin (R11307, EC 3.2.1.4). Catalysed by endoglucanase: I7X12_14415, I7X12_06415, I7X12_06445, I7X12_06465, I7X12_09530, I7X12_12075, I7X12_19005.
  Cellodextrin => Cellobiose + D-Glucose. Cellodextrin + (n-2) H2O <=> (n-2) D-Glucose + Cellobiose (R02887, EC 3.2.1.21). Catalysed by beta-glucosidase: I7X12_00395, I7X12_15035, I7X12_06620.
  Cellodextrin <=> Cellobiose (R11308, EC 3.2.1.4). Catalysed by endoglucanase: I7X12_14415, I7X12_06415, I7X12_06445, I7X12_06465, I7X12_09530, I7X12_12075, I7X12_19005.
  Starch <=> Dextrin + Maltose (R02112, EC 3.2.1.133). Catalysed by cyclomaltodextrinase / maltogenic alpha-amylase / neopullulanase: I7X12_17565.
  Maltose => D-Glucose. Maltose + H2O <=> 2 D-Glucose (R00028, EC 3.2.1.20). Catalysed by alpha-glucosidase: I7X12_10815.
  Maltose => D-Glucose + Amylose. Amylose + n D-Glucose <=> n Maltose (R05196, EC 2.4.1.25). Catalysed by 4-alpha-glucanotransferase: malQ.
  Dextrin => D-Glucose. Dextrin + H2O <=> D-Glucose + Dextrin (R01791, EC 3.2.1.10). Catalysed by oligo-1,6-glucosidase: I7X12_01670, I7X12_01675.
  Cyclomaltodextrin => Maltodextrin. Cyclomaltodextrin + H2O <=> Maltodextrin (R03122, EC 3.2.1.54). Catalysed by cyclomaltodextrinase / maltogenic alpha-amylase / neopullulanase: I7X12_17565.
  Maltodextrin => Maltose. Maltodextrin + H2O <=> Maltose (R11262, EC 3.2.1.133). Catalysed by cyclomaltodextrinase / maltogenic alpha-amylase / neopullulanase: I7X12_17565.
  Sucrose => D-Glucose + D-Fructose. Sucrose + H2O <=> D-Fructose + D-Glucose (R00801, EC 3.2.1.10, 3.2.1.20). Catalysed by oligo-1,6-glucosidase: I7X12_01670, I7X12_01675; alpha-glucosidase: I7X12_10815.
  D-Fructose => D-Fructose 6-phosphate. ATP + D-Fructose <=> ADP + D-Fructose 6-phosphate (R00760, EC 2.7.1.4). Catalysed by fructokinase: I7X12_12915.
  Isomaltose => D-Glucose. Isomaltose + H2O <=> alpha-D-Glucose + D-Glucose (R01718, EC 3.2.1.10). Catalysed by oligo-1,6-glucosidase: I7X12_01670, I7X12_01675.
  beta-D-Glucoside => D-Glucose. beta-D-Glucoside + H2O <=> D-Glucose + ROH (R03527, EC 3.2.1.21). Catalysed by beta-glucosidase: I7X12_00395, I7X12_15035, I7X12_06620.
